A KEGG organism pathway
Organism: Colletotrichum lupini (Eukaryotes > Fungi > Ascomycetes > Sordariomycetes)
The steps and any description are KEGG's general ones. This genome's genes are matched to them by orthology.
Only part of this genome's gene assignments is listed here.

[Genes]
  CLUP02_08689: 6-phosphofructokinase [K00850; EC 2.7.1.11]
  CLUP02_06141: phosphopyruvate hydratase [K01689; EC 4.2.1.11]
  CLUP02_16698: uncharacterized protein [K03514; EC 2.7.7.19]
  CLUP02_01237: chaperonin GroL [K04077; EC 5.6.1.7]
  CLUP02_00216: general negative regulator of transcription subunit 4 [K10643; EC 2.3.2.27]
  CLUP02_13087: 3' exoribonuclease [K11600]
  CLUP02_16571: PAB-dependent poly(A)-specific ribonuclease subunit PAN2 [K12571; EC 3.1.13.4]
  CLUP02_18001: scavenger mRNA decapping enzyme [K12584; EC 3.6.1.59]
  CLUP02_01774: DSHCT domain-containing protein [K12598; EC 5.6.2.6]
  CLUP02_08420: DSHCT domain-containing protein [K12599; EC 5.6.2.6]
  CLUP02_09792: endonuclease/Exonuclease/phosphatase [K12603; EC 3.1.13.4]
  CLUP02_16527: CCR4-Not complex component [K12604]
  CLUP02_03453: uncharacterized protein [K12613; EC 3.6.1.62]
  CLUP02_12845: DEAD/DEAH box helicase [K12614; EC 5.6.2.7]

This pathway is RNA degradation - Colletotrichum lupini.
KEGG pathway clup03018
Class: Genetic Information Processing > Folding, sorting and degradation
